Organism: Lampropedia aestuarii. Proteins placed by automatic annotation (unreviewed entries).

Sub-pathway: NAD(+) from deamido-NAD(+) (L-Gln route)
Step 1 of 1: NAD(+) synthase (glutamine-hydrolyzing) (EC 6.3.5.1). Genes: nadE (E8K88_10250, A0A4S5BPA8)
  deamido-NAD(+) + L-glutamine + ATP + H2O = L-glutamate + AMP + diphosphate + NAD(+) + H(+) [RHEA:24384]

Sub-pathway: iminoaspartate from L-aspartate (dehydrogenase route)
Step 1 of 1: aspartate dehydrogenase (EC 1.4.1.21). Genes: nadX (E8K88_11045, A0A4S5BK10), nadX (E8K88_14260, A0A4V3YWL0)
  L-aspartate + NADP(+) + H2O = oxaloacetate + NH4(+) + NADPH + H(+) [RHEA:11784]
  L-aspartate + NAD(+) + H2O = oxaloacetate + NH4(+) + NADH + H(+) [RHEA:11788]

Sub-pathway: nicotinate D-ribonucleotide from nicotinate
Step 1 of 1: nicotinate phosphoribosyltransferase (EC 6.3.4.21). Genes: pncB (E8K88_05345, A0A4S5BUU4)
  5-phospho-alpha-D-ribose 1-diphosphate + nicotinate + ATP + H2O = nicotinate beta-D-ribonucleotide + ADP + phosphate + diphosphate [RHEA:36163]

Sub-pathway: quinolinate from L-kynurenine
Step 2 of 3: kynureninase (EC 3.7.1.3). Genes: kynU (E8K88_14490, A0A4S5BLP3)
  L-kynurenine + H2O = anthranilate + L-alanine + H(+) [RHEA:16813]
  3-hydroxy-L-kynurenine + H2O = 3-hydroxyanthranilate + L-alanine + H(+) [RHEA:25143]

Sub-pathway: quinolinate from iminoaspartate
Step 1 of 1: quinolinate synthase (EC 2.5.1.72). Genes: nadA (E8K88_16955, A0A4S5BET7)
  iminosuccinate + dihydroxyacetone phosphate = quinolinate + phosphate + 2 H2O + H(+) [RHEA:25888]

Sub-pathway: nicotinate D-ribonucleotide from quinolinate
Step 1 of 1: nicotinate-nucleotide diphosphorylase (carboxylating) (EC 2.4.2.19). Genes: E8K88_16960 (A0A4S5BJ22)
  nicotinate beta-D-ribonucleotide + CO2 + diphosphate = quinolinate + 5-phospho-alpha-D-ribose 1-diphosphate + 2 H(+) [RHEA:12733]

Pathway: NAD(+) biosynthesis (cofactor biosynthesis) in Lampropedia aestuarii.
